L-tryptophan biosynthesis in Plasmodium reichenowi

Class: Amino-acid biosynthesis. Proteins placed by automatic annotation (unreviewed entries).

Sub-pathway: L-tryptophan from chorismate
Step 4 of 5: indole-3-glycerol-phosphate synthase (EC 4.1.1.48). Genes: PRCDC_1362600 (A0A060S3W9)
  1-(2-carboxyphenylamino)-1-deoxy-D-ribulose 5-phosphate + H(+) = (1S,2R)-1-C-(indol-3-yl)glycerol 3-phosphate + CO2 + H2O [RHEA:23476]
